L-lysine degradation via saccharopine pathway in Methylotuvimicrobium alcaliphilum 20Z

Class: Amino-acid degradation. Proteins placed by automatic annotation (unreviewed entries).

Sub-pathway: glutaryl-CoA from L-lysine
Step 6 of 6: dihydrolipoyllysine-residue succinyltransferase (EC 2.3.1.61). Genes: sucB (MEALZ_1579, G4SZC9)
  N(6)-[(R)-dihydrolipoyl]-L-lysyl-[protein] + succinyl-CoA = N(6)-[(R)-S(8)-succinyldihydrolipoyl]-L-lysyl-[protein] + CoA [RHEA:15213]
